Methionine Metabolism in Neosynechococcus sphagnicola sy1 CAUP A 1101
Subsystem of EMBL GEMs Neosynechococcus sphagnicola sy1 CAUP A 1101, a genome-scale metabolic model of Neosynechococcus sphagnicola sy1 CAUP A 1101. It holds 8 reactions and 6 genes.
The model file names no subsystems; reactions are grouped by the subsystem or pathway that their identifiers have in BiGG, VMH, KEGG or MetaCyc, so a group may be only a fragment of its pathway.

- S-Adenosyl-L-homocysteine + H2O <-> Adenosine + L-Homocysteine in the cytosol. Adenosylhomocysteinase (EC 3.3.1.1), no gene assigned.
- 5-Methyltetrahydrofolate + L-Homocysteine -> L-Methionine + 5,6,7,8-Tetrahydrofolate in the cytosol. METS (EC 2.1.1.13), no gene assigned.
- ATP + H2O + L-Methionine -> S-Adenosyl-L-methionine + Phosphate + Diphosphate in the cytosol. Methionine adenosyltransferase (EC 2.5.1.6), encoded by WP_036533670.1.
- H2O + L-Methionine -> 2-Oxobutanoate + Ammonium + Methanethiol in the cytosol. Methionine g lyase (EC 4.4.1.11), encoded by WP_036534034.1.
- Hydrogen peroxide + L-Methionine -> H2O + L-Methionine Sulfoxide in the cytosol. Methionine oxidation (spontaneous), spontaneous (no gene).
- L-Methionine Sulfoxide + Reduced thioredoxin -> H2O + L-Methionine + Oxidized thioredoxin in the cytosol. L-methionine-S-oxide reductase (EC 1.8.4.14), encoded by WP_036532187.1 and WP_036534669.1.
- Hydrogen peroxide + L-Methionine -> H2O + L-methionine-R-sulfoxide in the cytosol. Methionine oxidation 2 (spontaneous), spontaneous (no gene).
- L-methionine-R-sulfoxide + Reduced thioredoxin -> H2O + L-Methionine + Oxidized thioredoxin in the cytosol. L-methionine-R-sulfoxide reductase (EC 1.8.4.14), encoded by WP_072016497.1 or (WP_036530928.1 and WP_036534669.1) or (WP_036534669.1 and WP_072016497.1).

Genes: WP_036533670.1, WP_036534034.1, WP_036532187.1, WP_036534669.1, WP_072016497.1, WP_036530928.1